Urate degradation in Nothoprocta pentlandii

Class: Purine metabolism. Proteins placed by automatic annotation (unreviewed entries).

Sub-pathway: (S)-allantoin from urate
Step 1 of 3: factor independent urate hydroxylase (EC 1.7.3.3). Genes: Uox (NOTPEN_R04415, A0A7K6ZET1)
  urate + O2 + H2O = 5-hydroxyisourate + H2O2 [RHEA:21368]
